Nicotinate and nicotinamide metabolism in Haemonchus contortus
Subsystem of Haecon_GEMv03_fromWorm (haecon-GEM), a genome-scale metabolic model of Haemonchus contortus. It holds 29 reactions and 22 genes.

reaction | equation | compartment | EC | gene rule | PMID
Isocitrate:NADP+ oxidoreductase (decarboxylating) | isocitrate + NADP+ <=> AKG + CO2 + NADPH | peroxisome | 1.1.1.42 | V3C99_008366 | 15173171, 10521434
NADH:ferricytochrome-b5 oxidoreductase | 2 ferricytochrome B5 + NADH <=> 2 ferrocytochrome B5 + H+ + NAD+ | cytosol | 1.6.2.2 | V3C99_016650 | 2500149, 6841358, 7294831, 8143727
3-Hydroxyanthranilate:oxygen 3,4-oxidoreductase (decyclizing) | 3-hydroxyanthranilate + O2 => 2-amino-3-carboxymuconate semialdehyde + H+ | cytosol | 1.13.11.6 | V3C99_013905 | 12007609
MAR04263 | H2O + NAD+ => AMP + 2 H+ + nicotinamide D-ribonucleotide | cytosol | 3.6.1.22 | V3C99_008435 | -
nicotinamide-D-ribonucleotide amidohydrolase | H2O + nicotinamide D-ribonucleotide => H+ + NH3 + nicotinate ribonucleotide | cytosol | 3.5.1.42 | - | 7021549
nicotinate D-ribonucleotide phosphohydrolase | H2O + nicotinate ribonucleotide => nicotinate D-ribonucleoside + Pi | cytosol | 3.1.3.5 | V3C99_002548 or V3C99_005535 or V3C99_017395 | 11690631, 17405878, 6284244, 7999131
Nicotinate D-ribonucleoside:orthophosphate ribosyltransferase | nicotinate D-ribonucleoside + Pi => H+ + nicotinate + ribose-1-phosphate | cytosol | 2.4.2.1 | V3C99_008499 | 2301, 37803
5-phospho-alpha-D-ribose 1-diphosphate:nicotinate ligase (ADP, diphosphate-forming) | H+ + nicotinate + PRPP => nicotinate ribonucleotide + PPi | cytosol | 2.4.2.11 | V3C99_008956 | 17604275
ATP:nicotinamide-nucleotide adenylyltransferase | ATP + H+ + nicotinate ribonucleotide => deamido-NAD + PPi | cytosol | 2.7.7.1, 2.7.7.18 | V3C99_004953 | -
Deamino-NAD+ nucleotidohydrolase | deamido-NAD + H2O => AMP + 2 H+ + nicotinate ribonucleotide | cytosol | 3.6.1.22, 3.6.1.9 | V3C99_008435 or V3C99_015312 | 11579996, 11946484
Deamido-NAD+:L-glutamine amido-ligase (AMP-forming) | ATP + deamido-NAD + glutamine + H2O => AMP + glutamate + H+ + NAD+ + PPi | cytosol | 6.3.5.1 | V3C99_007681 | 11947665, 12547821, 2107886
deamido-NAD+:ammonia ligase (AMP-forming) | ATP + deamido-NAD + NH3 => AMP + NAD+ + PPi | cytosol | 6.3.5.1 | V3C99_007681 | -
MAR08791 | H+ + nicotinamide + ribose-1-phosphate <=> nicotinamide ribonucleoside + Pi | cytosol | 2.4.2.1 | V3C99_008499 | -
MAR04265 | ATP + nicotinamide ribonucleoside => ADP + H+ + nicotinamide D-ribonucleotide | cytosol | 2.7.1.22 | - | -
MAR04264 | H2O + nicotinamide D-ribonucleotide => nicotinamide ribonucleoside + Pi | cytosol | 3.1.3.5 | V3C99_002548 or V3C99_005535 or V3C99_017395 | -
Nicotinamide-Nucleotide Adenylyltransferase | ATP + H+ + nicotinamide D-ribonucleotide => NAD+ + PPi | cytosol | 2.7.4.6 | V3C99_004953 | -
MAR04267 | ATP + H+ + nicotinamide D-ribonucleotide => NAD+ + PPi | mitochondria | 2.7.7.1 | V3C99_004953 | -
ATP:NAD+ 2'-phosphotransferase | ATP + NAD+ => ADP + H+ + NADP+ | mitochondria | 2.7.1.23 | V3C99_011436 | 11594753
NADP+ 2'-phosphohydrolase | H2O + NADP+ => NAD+ + Pi | cytosol | 3.1.3.2 | V3C99_002548 or V3C99_005848 or V3C99_006985 or V3C99_008269 or V3C99_011679 or V3C99_013194 or V3C99_014279 | -
ATP:nicotinamide-nucleotide adenylyltransferase | ATP + H+ + nicotinate ribonucleotide => deamido-NAD + PPi | nucleus | 2.7.7.1 | V3C99_004953 | -
deamido-NAD+:ammonia ligase (AMP-forming) | ATP + deamido-NAD + NH3 => AMP + NAD+ + PPi | nucleus | 6.3.5.1 | V3C99_007681 | -
NAD+:protein-L-arginine ADP-D-ribosyltransferase | [protein]-L-arginine + NAD+ => [protein]-omega-N-(ADP-D-ribosyl)-L-arginine + H+ + nicotinamide | cytosol | 2.4.2.31 | V3C99_007420 | -
S-Adenosyl-L-methionine:nicotinamide N-methyltransferase | nicotinamide + SAM => 1-methylnicotinamide + SAH | cytosol | 2.1.1.1 | V3C99_002738 | -
Aldehyde:oxygen oxidoreductase | 1-methylnicotinamide + H2O + O2 => H+ + H2O2 + N1-methyl-4-pyridone-5-carboxamide | cytosol | 1.2.3.1 | V3C99_007776 | -
Aldehyde:oxygen oxidoreductase | 1-methylnicotinamide + H2O + O2 => H+ + H2O2 + N1-methyl-2-pyridone-5-carboxamide | cytosol | 1.2.3.1 | V3C99_007776 | -
NAD+:protein-L-arginine ADP-D-ribosyltransferase | [protein]-L-arginine + H2O + NAD+ => [protein] + H+ + N(omega)-(ADP-D-ribosyl)-L-arginine + nicotinamide | cytosol | 2.4.2.31 | V3C99_007420 | -
MAR08790 | ATP + H+ + nicotinamide D-ribonucleotide => NAD+ + PPi | nucleus | 2.7.7.1 | V3C99_004953 | -
Nicotinate-Nucleotide Adenylyltransferase, Mitochondrial | ATP + H+ + nicotinate ribonucleotide => PPi + deamido-NAD | mitochondria | 2.7.7.18 | V3C99_004953 | 12574164
ATP:NAD+ 2'-phosphotransferase | ATP + NAD+ => ADP + H+ + NADP+ | cytosol | 2.7.1.23 | - | 11594753

Genes: V3C99_008366, V3C99_016650, V3C99_013905, V3C99_002548, V3C99_005535, V3C99_017395, V3C99_008956, V3C99_008435, V3C99_015312, V3C99_004953, V3C99_007681, V3C99_011436, V3C99_005848, V3C99_006985, V3C99_008269, V3C99_011679, V3C99_013194, V3C99_014279, V3C99_008499, V3C99_007420, V3C99_002738, V3C99_007776